FMN biosynthesis in Micromonospora rosaria

Class: Cofactor biosynthesis. Proteins placed by automatic annotation (unreviewed entries).

Sub-pathway: FMN from riboflavin (ATP route)
Step 1 of 1: riboflavin kinase (EC 2.7.1.26); FAD synthase (EC 2.7.7.2). Genes: AWW66_14015 (A0A136PSG9)
  riboflavin + ATP = FMN + ADP + H(+) [RHEA:14357]
  FMN + ATP + H(+) = FAD + diphosphate [RHEA:17237]
